trehalose degradation II (cytosolic)

Organism: Zea mays Ki3
Source: MaizeGDB_E2P2_Ki3 E2P2 pathway table (computationally predicted pathway/genome database)

Reaction steps:
1. α,α-trehalose + H2O => β-D-glucopyranose + α-D-glucopyranose (EC 3.2.1.28; TREHALA-RXN; location: periplasm (sensu Gram-negative Bacteria), cytosol)
   enzyme: alpha,alpha-trehalase, encoded by Zm00029ab021620
2. D-glucopyranose + ATP => D-glucopyranose 6-phosphate + ADP + H+ (EC 2.7.1.1, 2.7.1.2; GLUCOKIN-RXN)
   enzyme: hexokinase, encoded by Zm00029ab078380, Zm00029ab116340, Zm00029ab124510, Zm00029ab146570, Zm00029ab159000, Zm00029ab160050, Zm00029ab297300, Zm00029ab298970, Zm00029ab307580, Zm00029ab368990, Zm00029ab378910, Zm00029ab399450, Zm00029ab446070

Genes (14): Zm00029ab021620, Zm00029ab078380, Zm00029ab116340, Zm00029ab124510, Zm00029ab146570, Zm00029ab159000, Zm00029ab160050, Zm00029ab297300, Zm00029ab298970, Zm00029ab307580, Zm00029ab368990, Zm00029ab378910, Zm00029ab399450, Zm00029ab446070

Identifier: PWY0-1182
Pathway class: Trehalose Degradation
Linked pathways: α,α-trehalose -> trehalose biosynthesis I; β-D-glucose 6-phosphate -> glycolysis I (from glucose 6-phosphate)
Evidence in the reference record: experimental

Summary (from the reference record of this pathway):
General information: Until recently, the existence of α,α-trehalose (a disaccharide widespread among microorganisms and invertebrates and involved in stress protection, particularly with regard to desiccation, freezing, and heat stress), in vascular plants was under debate. However, trehalose has since been shown to be present in Arabidopsis [PMID 11161063, 11520870]. Trehalase, the enzyme activity that hydrolyses α,α-trehalose, is present in all organs of higher plants, with the highest activities in flowers. In Arabidopsis, trehalase activity is present in multiple tissues and it is particularly high in flowers [PMID 11161063]. In Arabidopsis, the formation of Clubroot, a disease characterized by stunted growth and by gall formation in the root system of infected plants, resulted in a strong increase in trehalase activity in the roots (including the hypocotyls) [PMID 12118885].
